Organism: Aethionema arabicum
Source: PlantRegMap
Method: promoter motif matches that lie in conserved elements or pass the FunTFBS conservation filter

Targets with a functional binding site (FunTFBS) (8):
AA118G00066, AA57G00055, AA17G00118, AA2G00238, AA2G00236, AA2G00237, AA57G00368, AA2G00239

Targets with a motif in a conserved element (10):
AA19G00204, AA25G00117, AA25G00118, AA263G00001, AA26G00436, AA33G00302, AA43G00091, AA53G00289, AA53G01006, AA60G00109

Regulon: AA60G00132 targets
